Organism: Ictidomys tridecemlineatus
Source: Rat Genome Database Pathway Ontology annotations
Evidence codes: ISO sequence orthology

Genes annotated directly (6):
- Edn1 (endothelin 1): ISO from PID; ISO PMID:15124920
- Nfatc3 (nuclear factor of activated T cells 3): ISO PMID:15016802
- Ednrb (endothelin receptor type B): ISO from PID; ISO PMID:20409845
- Ednra (endothelin receptor type A): ISO from PID; ISO PMID:20409845
- Ece1 (endothelin converting enzyme 1): ISO PMID:15733912
- Nos2 (nitric oxide synthase 2): ISO PMID:16552365

Genes annotated directly: ISO from PID (59):
Adcy1, Adcy2, Adcy3, Adcy4, Adcy5, Adcy6, Adcy7, Adcy8, Adcy9, Akt1, Bcar1, Cdc42, Col1a2, Col3a1, Crk, Cysltr1, Cysltr2, Edn2, Edn3, Fos, Gna11, Gna15, Gnai1, Gnai2, Gnai3,
Gnal, Gnao1, Gnaz, Hras, Jak2, Jun, LOC101967153, LOC101971412, LOC101971998, Map2k1, Map2k2, Mapk1, Mapk14, Mapk3, Mapk8, Mmp1, Pla2g4a, Plcb1, Plcb2, Plcb3, Prkca, Prkcd, Prkce, Prkcg, Prkch,
Prkcq, Ptk2b, Rac1, Raf1, Rhoa, Slc9a1, Slc9a3, Src, Trpc6

Pathway: endothelin signaling pathway
Endothelins represent a family of three vasoconstrictor peptides that play a role in several intracellular signaling pathways and have been associated with hypertension, heart failure and myocardial infarction.
Identifier: PW:0000506
Parent terms: is a peptide and protein hormone signaling pathway
